CTP biosynthesis via salvage pathway in Anaerorhabdus furcosa

Class: Pyrimidine metabolism. Proteins placed by automatic annotation (unreviewed entries).

Sub-pathway: CTP from cytidine
Step 1 of 3: uridine/cytidine kinase (EC 2.7.1.48). Genes: udk (SAMN02745191_2013, A0A1T4PH61)
  uridine + ATP = UMP + ADP + H(+) [RHEA:16825]
  cytidine + ATP = CMP + ADP + H(+) [RHEA:24674]
